Ether lipid metabolism - Oppia nitens
KEGG pathway ont00565
Organism: Oppia nitens (Eukaryotes > Animals > other Arthropods > Chelicerates)
Projected from a reference pathway through KEGG orthologs, so not all of it need apply to this organism.
Only part of this genome's gene assignments is listed here.
Class: Metabolism > Lipid metabolism

## Reactions
1-(1-Alkenyl)-sn-glycero-3-phosphocholine => sn-Glycero-3-phosphocholine. 1-(1-Alkenyl)-sn-glycero-3-phosphocholine + H2O <=> Aldehyde + sn-Glycero-3-phosphocholine (R02745, EC 3.3.2.2). Catalysed by alkenylglycerophosphocholine hydrolase: 128962990.
sn-Glycero-3-phosphoethanolamine => 1-(1-Alkenyl)-sn-glycero-3-phosphoethanolamine. 1-(1-Alkenyl)-sn-glycero-3-phosphoethanolamine + H2O <=> Aldehyde + sn-Glycero-3-phosphoethanolamine (R03415, EC 3.3.2.2). Catalysed by alkenylglycerophosphocholine hydrolase: 128962990.
